# Atopobium parvulum DSM 20469

Carbohydrate-active enzymes of this genome, by CAZy family (locus or protein name [GenBank protein]).
Taxonomy ID: 521095
Lineage: cellular organisms; Bacteria; Actinobacteria; Actinobacteria (class); Coriobacteridae; Coriobacteriales; Coriobacterineae; Coriobacteriaceae; Atopobium; Atopobium parvulum
Glycoside Hydrolases (GH) in 10 proteins; GlycosylTransferases (GT) in 13 proteins; Carbohydrate Esterases (CE) in 4 proteins; Carbohydrate-Binding Modules (CBM) in 3 proteins

GH1 (1): Apar_0078 [ACV50514.1]
GH2+CBM32+CBM32 (1): Apar_0102 [ACV50538.1]
GH5 (1): Apar_1088 [ACV51516.1]
GH13 (1): Apar_1336 [ACV51760.1]
GH25 (1): Apar_0305 [ACV50736.1]
GH32 (1): Apar_1258 [ACV51683.1]
GH77 (1): Apar_0608 [ACV51038.1]
GT2 (5): Apar_0648 [ACV51078.1]; Apar_0835 [ACV51264.1]; Apar_0997 [ACV51426.1]; Apar_1125 [ACV51553.1]; Apar_1126 [ACV51554.1]
GT2+GT8 (1): Apar_1112 [ACV51540.1]
GT5 (1): Apar_1047 [ACV51475.1]
GT8 (1): Apar_0617 [ACV51047.1]
GT28 (1): Apar_0485 [ACV50916.1]
GT35 (2): Apar_0609 [ACV51039.1]; Apar_1050 [ACV51478.1]
GT51 (1): Apar_1010 [ACV51439.1]
CE1 (1): Apar_1251 [ACV51676.1]
CE7 (2): Apar_0930 [ACV51359.1]; Apar_0931 [ACV51360.1]
CE9 (1): Apar_1061 [ACV51489.1]
CBM34+GH13+GH77 (1): Apar_1046 [ACV51474.1]
CBM48+GH13 (1): Apar_1051 [ACV51479.1]